# Risperidone Dopamine Antagonist Action Pathway (SMP0126599, PW128201)

Organism: Homo sapiens
Category: Metabolite Pathway / Drug Action

## Summary
Risperidone is a second-generation antipsychotic medication used to treat a number of mental health disorders including schizophrenia, bipolar mania, psychosis, or as an adjunct in severe depression. Paliperidone is the primary active metabolite of risperidone. The two antipsychotics are also metabolized differently, as risperidone is metabolized in the liver mainly by the polymorphic cytochrome P450 2D6 (CYP2D6) to its active metabolite 9-hydroxyrisperidone (paliperidone). Paliperidone, by contrast, is predominantly excreted unchanged in the urine. The main route of risperidone metabolism is in the liver by the enzyme CYP2D6. The major active metabolite, 9-hydroxyrisperidone, contributes to the pharmacological effects of this drug. While risperidone and 9-hydroxyrisperidone are often regarded as equipotent, they display different affinities towards the two target receptors (D2 and 5HT2A), where risperidone appears to be approximately 2-fold more potent than 9-hydroxyrisperidone. There is also a difference in brain distribution; risperidone is distributed more to the CNS. Though its precise mechanism of action is not fully understood, current focus is on the ability of risperidone to inhibit the D2 dopaminergic receptors and 5-HT2A serotonergic receptors in the brain. Schizophrenia is thought to result from an excess of dopaminergic D2 and serotonergic 5-HT2A activity, resulting in overactivity of central mesolimbic pathways and mesocortical pathways, respectively. D2 dopaminergic receptors are transiently inhibited by risperidone, reducing dopaminergic neurotransmission, therefore decreasing positive symptoms of schizophrenia, such as delusions and hallucinations. Risperidone binds transiently and with loose affinity to the dopaminergic D2 receptor, with an ideal receptor occupancy of 60-70% for optimal effect. Rapid dissociation of risperidone from the D2 receptors contributes to decreased risk of extrapyramidal symptoms (EPS), which occur with permanent and high occupancy blockade of D2 dopaminergic receptors. Low-affinity binding and rapid dissociation from the D2 receptor distinguish risperidone from the traditional antipsychotic drugs. A higher occupancy rate of D2 receptors is said to increase the risk of extrapyramidal symptoms and is therefore to be avoided. Increased serotonergic mesocortical activity in schizophrenia results in negative symptoms, such as depression and decreased motivation. The high-affinity binding of risperidone to 5-HT2A receptors leads to a decrease in serotonergic activity. In addition, 5-HT2A receptor blockade results in decreased risk of extrapyramidal symptoms, likely by increasing dopamine release from the frontal cortex, and not the nigrostriatal tract. Dopamine level is therefore not completely inhibited. Through the above mechanisms, both serotonergic and D2 blockade by risperidone are thought to synergistically work to decrease the risk of extrapyramidal symptoms. Risperidone has also been said to be an antagonist of alpha-1 (α1), alpha-2 (α2), and histamine (H1) receptors. Blockade of these receptors is thought to improve symptoms of schizophrenia, however the exact mechanism of action on these receptors is not fully understood at this time.

## Proteins
D(2) dopamine receptor (DRD2, P14416); Voltage-dependent P/Q-type calcium channel subunit alpha-1A (CACNA1A, O00555); Voltage-dependent L-type calcium channel subunit beta-1 (CACNB1, Q02641); Voltage-dependent calcium channel subunit alpha-2/delta-2 (CACNA2D2, Q9NY47); Sodium-dependent dopamine transporter (SLC6A3, Q01959); Synaptic vesicular amine transporter (SLC18A2, Q05940); Solute carrier family 22 member 1 (SLC22A1, O15245); Aromatic-L-amino-acid decarboxylase (DDC, P20711); Tyrosine 3-monooxygenase (TH, P07101); Cytochrome P450 2D6 (CYP2D6, P10635)

## Compounds and other labels in the diagram
Calcium; Carbon dioxide; Dihydrobiopterin; Dopamine; L-Dopa; L-Tyrosine; Liver; Oxygen; Paliperidone; Pyridoxal 5'-phosphate; Risperidone; Sodium; Tetrahydrobiopterin; Water

## Reactions among these elements
1. L-Tyrosine => L-Dopa; enzyme: Tyrosine 3-monooxygenase (TH)
2. L-Dopa => Dopamine + Carbon dioxide; enzyme: Aromatic-L-amino-acid decarboxylase (DDC)

## References
PMID 29126136, PMID 30137788, PMID 28846323, PMID 28520384, PMID 2590185, PMID 1612608, PMID 1540578, PMID 2887169, PMID 2882428, PMID 2888085, PMID 11176968, PMID 10049321, PMID 8898206